Organism: Albimonas pacifica. Proteins placed by automatic annotation (unreviewed entries).

Sub-pathway: 2-hydroxy-3-oxosuccinate from L-tartrate
Step 1 of 1: tartrate decarboxylase (EC 4.1.1.73); D-malate dehydrogenase (decarboxylating) (EC 1.1.1.83); tartrate dehydrogenase (EC 1.1.1.93). Genes: SAMN05216258_11554 (A0A1I3P3Y9)
  (2R,3R)-tartrate + H(+) = (R)-glycerate + CO2 [RHEA:13317]
  (R)-malate + NAD(+) = pyruvate + CO2 + NADH [RHEA:18365]
  (2R,3R)-tartrate + NAD(+) = 2-hydroxy-3-oxosuccinate + NADH + H(+) [RHEA:15209]
  tartrate + NAD(+) = 2-hydroxy-3-oxosuccinate + NADH + H(+) [RHEA:18853]
  (2R,3S)-tartrate + NAD(+) = 2-hydroxy-3-oxosuccinate + NADH + H(+) [RHEA:16457]

Pathway: tartrate degradation (carbohydrate acid metabolism) in Albimonas pacifica.
